Chemical carcinogenesis - DNA adducts - Callithrix jacchus (white-tufted-ear marmoset)
KEGG pathway cjc05204
Organism: Callithrix jacchus (white-tufted-ear marmoset) (Eukaryotes > Animals > Mammals > Primates)
Projected from a reference pathway through KEGG orthologs, so not all of it need apply to this organism.
Class: Human Diseases > Cancer: overview

## Genes
- CBR1 (100385429): carbonyl reductase [NADPH] 1 isoform X1 [K00079; EC 1.1.1.184, 1.1.1.189, 1.1.1.197]
- NAT1 (100397995): arylamine N-acetyltransferase 1 [K00622; EC 2.3.1.5]
- 100388812: UDP-glucuronosyltransferase 2A3 [K00699; EC 2.4.1.17]
- 100391186: UDP-glucuronosyltransferase 2B17 isoform X1 [K00699; EC 2.4.1.17]
- 100405984: UDP-glucuronosyltransferase 1A3 isoform X2 [K00699; EC 2.4.1.17]
- UGT2A1 (100409222): UDP-glucuronosyltransferase 2A2 isoform X1 [K00699; EC 2.4.1.17]
- 100412562: UDP-glucuronosyltransferase 2B7 isoform X1 [K00699; EC 2.4.1.17]
- 100413404: UDP-glucuronosyltransferase 2B4 isoform X1 [K00699; EC 2.4.1.17]
- 100414245: UDP-glucuronosyltransferase 2B4 [K00699; EC 2.4.1.17]
- 103792017: UDP-glucuronosyltransferase 2B4 isoform X1 [K00699; EC 2.4.1.17]
- 128932442: UDP-glucuronosyltransferase 1A9-like isoform X1 [K00699; EC 2.4.1.17]
- GSTM2 (100385358): glutathione S-transferase Mu 2 [K00799; EC 2.5.1.18]
- MGST3 (100386143): microsomal glutathione S-transferase 3 isoform X2 [K00799; EC 2.5.1.18]
- GSTA1 (100386984): glutathione S-transferase A1 [K00799; EC 2.5.1.18]
- 100387311: glutathione S-transferase theta-1 isoform X1 [K00799; EC 2.5.1.18]
- 100388510: glutathione S-transferase theta-4 isoform X1 [K00799; EC 2.5.1.18]
- GSTT2B (100388872): glutathione S-transferase [K00799; EC 2.5.1.18]
- 100389598: glutathione S-transferase theta-4 [K00799; EC 2.5.1.18]
- MGST2 (100391062): microsomal glutathione S-transferase 2 isoform X1 [K00799; EC 2.5.1.18]
- MGST1 (100392584): microsomal glutathione S-transferase 1 isoform X1 [K00799; EC 2.5.1.18]
- 100393909: glutathione S-transferase Mu 5-like [K00799; EC 2.5.1.18]
- GSTO1 (100399847): glutathione S-transferase omega-1 isoform X1 [K00799; EC 2.5.1.18]
- GSTO2 (100400212): glutathione S-transferase omega-2 isoform X3 [K00799; EC 2.5.1.18]
- GSTA3 (100400731): glutathione S-transferase A3 isoform X1 [K00799; EC 2.5.1.18]
- 100401098: glutathione S-transferase alpha-4-like isoform X4 [K00799; EC 2.5.1.18]
- GSTA4 (100401476): glutathione S-transferase A4 [K00799; EC 2.5.1.18]
- GSTM5 (100406483): glutathione S-transferase Mu 5 [K00799; EC 2.5.1.18]
- GSTM4 (100407094): glutathione S-transferase Mu 1 isoform X1 [K00799; EC 2.5.1.18]
- GSTM3 (100407453): glutathione S-transferase Mu 3 [K00799; EC 2.5.1.18]
- 100411587: glutathione S-transferase Mu 5-like [K00799; EC 2.5.1.18]
- 100895885: glutathione S-transferase Mu 5-like [K00799; EC 2.5.1.18]
- 118146251: glutathione S-transferase theta-4-like isoform X1 [K00799; EC 2.5.1.18]
- 128928073: glutathione S-transferase theta-1-like isoform X1 [K00799; EC 2.5.1.18]
- 100389703: sulfotransferase 1A1 isoform X2 [K01014; EC 2.8.2.1]
- 100390305: sulfotransferase 1A1 isoform X2 [K01014; EC 2.8.2.1]
- SULT1A3 (100390913): sulfotransferase 1A3 isoform X1 [K01014; EC 2.8.2.1]
- EPHX1 (100409580): epoxide hydrolase 1 [K01253; EC 3.3.2.9]
- HPGDS (100399167): hematopoietic prostaglandin D synthase [K04097; EC 5.3.99.2, 2.5.1.18]
- CYP1A1 (100393083): cytochrome P450 1A1 isoform X1 [K07408; EC 1.14.14.1]
- CYP1A2 (100392712): cytochrome P450 1A2 [K07409; EC 1.14.14.1]
- CYP1B1 (100395270): cytochrome P450 1B1 isoform X1 [K07410; EC 1.14.14.1]
- 100391987: cytochrome P450 2C31 isoform X1 [K07413; EC 1.14.14.1]
- CYP2E1 (100397922): cytochrome P450 2E1 precursor [K07415; EC 1.14.14.-]
- SULT2A1 (100413663): sulfotransferase 2A1 [K11822; EC 2.8.2.14]
- PTGS2 (100407639): prostaglandin G/H synthase 2 [K11987; EC 1.14.99.1]
- GSTK1 (100403214): glutathione S-transferase kappa 1 isoform X1 [K13299; EC 2.5.1.18]
- HSD11B1L (100396148): hydroxysteroid 11-beta-dehydrogenase 1-like protein isoform X1 [K15680; EC 1.1.1.146]
- HSD11B1 (100401212): 11-beta-hydroxysteroid dehydrogenase 1 [K15680; EC 1.1.1.146]
- CYP2A7 (100399054): cytochrome P450 2A13 [K17685; EC 1.14.14.1]
- CYP3A4 (100404344): cytochrome P450 3A21 [K17689; EC 1.14.13.32, 1.14.14.55, 1.14.14.56, 1.14.14.57, 1.14.14.73, 1.14.14.-]
- CYP3A5 (100404952): cytochrome P450 3A5 [K17690; EC 1.14.14.1]
- CYP3A90 (100405792): cytochrome P450, family 3, subfamily A, polypeptide [K17690; EC 1.14.14.1]
- CYP2C8 (100390915): cytochrome P450 2C8 precursor [K17718; EC 1.14.14.1]
- 100402764: cytochrome P450 2C20 [K17718; EC 1.14.14.1]
- CYP2C18 (100389345): cytochrome P450 2C18 isoform X1 [K17720; EC 1.14.14.1]
- CYP2C19 (100389947): cytochrome P450 2C19 [K17721; EC 1.14.14.51, 1.14.14.52, 1.14.14.53, 1.14.14.75, 1.14.14.-]
- GSTP1 (100398632): glutathione S-transferase P isoform X1 [K23790; EC 2.5.1.18]
